A KEGG organism pathway
Organism: Thermococcus eurythermalis (Prokaryotes > Archaea > Methanobacteriota > Thermococcus)
Derived from the reference map by orthology, which does not show that the pathway is active here.

## Reaction sequence 1 (genes listed for only part of it)
1) Propanoyl-CoA => (S)-Methylmalonyl-CoA. Reaction R01859. No gene is listed for this step.
2) (S)-Methylmalonyl-CoA <=> (R)-Methylmalonyl-CoA. (R)-Methylmalonyl-CoA <=> (S)-Methylmalonyl-CoA (R02765, EC 5.1.99.1). Catalysed by methylmalonyl-CoA/ethylmalonyl-CoA epimerase: TEU_10390.
3) (R)-Methylmalonyl-CoA <=> Succinyl-CoA (R00833, EC 5.4.99.2). Catalysed by methylmalonyl-CoA mutase, N-terminal domain: TEU_11255; methylmalonyl-CoA mutase, C-terminal domain: TEU_10380.

## Further reactions
* 4-Methyl-2-oxopentanoate => 3-Methylbutanoyl-CoA. 4-Methyl-2-oxopentanoate + CoA + 2 Oxidized ferredoxin <=> 3-Methylbutanoyl-CoA + CO2 + 2 Reduced ferredoxin + H+ (R08566, EC 1.2.7.7). Catalysed by 2-oxoisovalerate ferredoxin oxidoreductase alpha subunit: porA (TEU_01675); 2-oxoisovalerate ferredoxin oxidoreductase beta subunit: TEU_01670; 2-oxoisovalerate ferredoxin oxidoreductase delta subunit: vorD (TEU_01680); 2-oxoisovalerate/pyruvate ferredoxin oxidoreductase gamma subunit: TEU_01685.
* Acetyl-CoA <=> Acetoacetyl-CoA. 2 Acetyl-CoA <=> CoA + Acetoacetyl-CoA (R00238, EC 2.3.1.9). Catalysed by acetyl-CoA C-acetyltransferase: TEU_00575.
* Acetyl-CoA + Acetoacetyl-CoA => (S)-3-Hydroxy-3-methylglutaryl-CoA. (S)-3-Hydroxy-3-methylglutaryl-CoA + CoA <=> Acetyl-CoA + H2O + Acetoacetyl-CoA (R01978, EC 2.3.3.10). Catalysed by hydroxymethylglutaryl-CoA synthase: TEU_00580.
* 3-Methyl-2-oxobutanoic acid => 2-Methylpropanoyl-CoA. 3-Methyl-2-oxobutanoic acid + CoA + 2 Oxidized ferredoxin <=> 2-Methylpropanoyl-CoA + CO2 + 2 Reduced ferredoxin + H+ (R07160, EC 1.2.7.7). Catalysed by 2-oxoisovalerate ferredoxin oxidoreductase alpha subunit: porA; 2-oxoisovalerate ferredoxin oxidoreductase beta subunit: TEU_01670; 2-oxoisovalerate ferredoxin oxidoreductase delta subunit: vorD; 2-oxoisovalerate/pyruvate ferredoxin oxidoreductase gamma subunit: TEU_01685.
* (S)-3-Methyl-2-oxopentanoic acid => (S)-2-Methylbutanoyl-CoA. (S)-3-Methyl-2-oxopentanoic acid + CoA + 2 Oxidized ferredoxin <=> (S)-2-Methylbutanoyl-CoA + CO2 + 2 Reduced ferredoxin + H+ (R08567, EC 1.2.7.7). Catalysed by 2-oxoisovalerate ferredoxin oxidoreductase alpha subunit: porA; 2-oxoisovalerate ferredoxin oxidoreductase beta subunit: TEU_01670; 2-oxoisovalerate ferredoxin oxidoreductase delta subunit: vorD; 2-oxoisovalerate/pyruvate ferredoxin oxidoreductase gamma subunit: TEU_01685.

## Compounds on the reference map, across all species
Acetyl-CoA; Thiamin diphosphate; Succinyl-CoA; Propanoyl-CoA; L-Leucine; 3-Methyl-2-oxobutanoic acid; Acetoacetate; L-Valine; 4-Methyl-2-oxopentanoate; Acetoacetyl-CoA; 2-Methyl-3-oxopropanoate; (S)-3-Hydroxy-3-methylglutaryl-CoA; L-Isoleucine; 2-Methylpropanoyl-CoA; (S)-3-Methyl-2-oxopentanoic acid; (S)-Methylmalonyl-CoA; (R)-3-Amino-2-methylpropanoate; (R)-Methylmalonyl-CoA; Methylmalonate; 3-Methylbutanoyl-CoA; 3-Methylcrotonyl-CoA; 3-Methylglutaconyl-CoA; L-3-Aminoisobutanoate; 2-Methylacetoacetyl-CoA; 2-Methylbut-2-enoyl-CoA; 2-Methylprop-2-enoyl-CoA; (2S,3S)-3-Hydroxy-2-methylbutanoyl-CoA; Branched chain fatty acid; 3-Hydroxyisovaleryl-CoA; (S)-3-Hydroxyisobutyryl-CoA; (S)-3-Hydroxyisobutyrate; (S)-Methylmalonate semialdehyde; Enzyme N6-(lipoyl)lysine; Enzyme N6-(dihydrolipoyl)lysine; 3-Methyl-1-hydroxybutyl-ThPP; [Dihydrolipoyllysine-residue (2-methylpropanoyl)transferase] S-(3-methylbutanoyl)dihydrolipoyllysine; 2-Methyl-1-hydroxypropyl-ThPP; [Dihydrolipoyllysine-residue (2-methylpropanoyl)transferase] S-(2-methylpropanoyl)dihydrolipoyllysine; 2-Methyl-1-hydroxybutyl-ThPP; [Dihydrolipoyllysine-residue (2-methylpropanoyl)transferase] S-(2-methylbutanoyl)dihydrolipoyllysine; (S)-2-Methylbutanoyl-CoA; 3-Hydroxyisovalerate

The pathway described above: Valine, leucine and isoleucine degradation - Thermococcus eurythermalis
KEGG pathway teu00280
Class: Metabolism > Amino acid metabolism

## Related pathways
* Citrate cycle (TCA cycle); Pyrimidine metabolism; Propanoate metabolism; Terpenoid backbone biosynthesis
